Receptor: NaCP60E
Organism: Drosophila melanogaster
Protein name: Sodium channel protein 60E

Ligands in cell-cell communication lists:
1. CG8483: listed by FlyPhoneDB2; other; moderate rank; prediction